Organism: Nostoc piscinale CENA21. Proteins placed by automatic annotation (unreviewed entries).

Sub-pathway: GMP from XMP (L-Gln route)
Step 1 of 1: GMP synthase (glutamine-hydrolyzing) (EC 6.3.5.2). Genes: guaA (ACX27_04505, A0A0M4T1T8)
  XMP + L-glutamine + ATP + H2O = GMP + L-glutamate + AMP + diphosphate + 2 H(+) [RHEA:11680]

Pathway: GMP biosynthesis (purine metabolism) in Nostoc piscinale CENA21.
